S-adenosyl-L-methionine biosynthesis in Colletotrichum asianum

Class: Amino-acid biosynthesis. Proteins placed by automatic annotation (unreviewed entries).

Sub-pathway: S-adenosyl-L-methionine from L-methionine
Step 1 of 1: methionine adenosyltransferase (EC 2.5.1.6). Genes: GQ607_006467 (A0A8H3WFU4)
  L-methionine + ATP + H2O = S-adenosyl-L-methionine + phosphate + diphosphate [RHEA:21080]

Not placed at a step:
Other members. Genes: GQ607_001211 (A0A8H3ZYV9)
